EMBL GEMs Loktanella salsilacus DSM 16199: Murein Recycling
Organism: Loktanella salsilacus DSM 16199
29 reactions and 23 genes.
The model file names no subsystems; reactions are grouped by the subsystem or pathway that their identifiers have in BiGG, VMH, KEGG or MetaCyc, so a group may be only a fragment of its pathway.

1. Murein D,D-endopeptidase (murein5px4p) (periplasm) (MDDEP3pp)
   H2O + Two disacharide linked murein units, pentapeptide crosslinked tetrapeptide (A2pm->D-ala) (middle of chain) => Two linked disacharide pentapeptide and tetrapeptide murein units (uncrosslinked, middle of chain)  (periplasm)
   Genes: mepA or WP_090186790.1

2. Murein D,D-endopeptidase (murein4px4px4p) (periplasm) (MDDEP4pp)
   H2O + Three disacharide linked murein units (tetrapeptide crosslinked tetrapeptide (A2pm->D-ala) & tetrapeptide corsslinked tetrapeptide (A2pm->D-ala)) (middle of chain) => Three disacharide linked murein units (tetrapeptide crosslinked tetrapeptide (A2pm->D-ala), one uncrosslinked tetrapaptide) (middle of chain)  (periplasm)
   Genes: mepA or WP_090186790.1

3. Murein lytic transglycosylase (murein4px4p4p) (periplasm) (MLTGY4pp)
   Three disacharide linked murein units (tetrapeptide crosslinked tetrapeptide (A2pm->D-ala), one uncrosslinked tetrapaptide) (middle of chain) => N-Acetyl-D-glucosamine(anhydrous)N-Acetylmuramyl-tetrapeptide + Two disacharide linked murein units, tetrapeptide corsslinked tetrapeptide (A2pm->D-ala) (middle of chain)  (periplasm)
   Genes: WP_090184641.1 or KBW81_RS13475 or WP_090188373.1 or WP_090188825.1 or WP_090189296.1

4. N-Acetyl-D-glucosamine(anhydrous)N-Acetylmuramyl-tetrapeptide amidase (periplasm) (AGM4PApp)
   N-Acetyl-D-glucosamine(anhydrous)N-Acetylmuramyl-tetrapeptide + H2O => L-alanine-D-glutamate-meso-2,6-diaminoheptanedioate-D-alanine + N-Acetyl-D-glucosamine(anhydrous)N-Acetylmuramic acid  (periplasm)
   Genes: WP_090184046.1

5. Tetrapeptide (LalaDgluMdapDala) transport via ABC system (periplasm) (4PEPTabcpp)
   ATP [cytosol] + H2O [cytosol] + L-alanine-D-glutamate-meso-2,6-diaminoheptanedioate-D-alanine [periplasm] => L-alanine-D-glutamate-meso-2,6-diaminoheptanedioate-D-alanine [cytosol] + ADP [cytosol] + H+ [cytosol] + Phosphate [cytosol]
   Genes: WP_090185925.1 and oppB and WP_090185931.1 and WP_090185933.1 and KBW81_RS13045

6. Tetrapeptide L,D-carboxypeptidase (4PCP)
   L-alanine-D-glutamate-meso-2,6-diaminoheptanedioate-D-alanine + H2O => L-alanine-D-glutamate-meso-2,6-diaminoheptanedioate + D-Alanine  (cytosol)

7. L-alanyl-gamma-D-glutamyl-meso-diaminopimelate hydrolase (LADGMDH)
   L-alanine-D-glutamate-meso-2,6-diaminoheptanedioate + H2O => Meso-2,6-Diaminoheptanedioate + L-alanine-D-glutamate  (cytosol)

8. L-alanyl-gamma-glutamate epimerase (ALAGLUE), EC 5.1.1.20
   L-alanine-D-glutamate <=> L-alanine-L-glutamate  (cytosol)
   Genes: WP_090186950.1

9. L-alanyl-gamma-L-glutamate peptidase (LALGP), EC 3.4.13.18
   L-alanine-L-glutamate + H2O => L-Alanine + L-Glutamate  (cytosol)

10. UDP-N-acetylmuramate:L-alanyl-gamma-D-glutamyl-meso-diaminopimelate ligase (UM3PL)
   L-alanine-D-glutamate-meso-2,6-diaminoheptanedioate + ATP + UDP-N-acetylmuramate => ADP + H+ + Phosphate + UDP-N-acetylmuramoyl-L-alanyl-D-gamma-glutamyl-meso-2,6-diaminopimelate  (cytosol)

11. GlcNAc-anhMurNAc tetrapeptide transport in via proton symport (periplasm) (AGM4Pt2pp)
   N-Acetyl-D-glucosamine(anhydrous)N-Acetylmuramyl-tetrapeptide [periplasm] + H+ [periplasm] => N-Acetyl-D-glucosamine(anhydrous)N-Acetylmuramyl-tetrapeptide [cytosol] + H+ [cytosol]

12. N-Acetyl-D-glucosamine(anhydrous)N-Acetylmuramyl-tetrapeptide amidase (AGM4PA)
   N-Acetyl-D-glucosamine(anhydrous)N-Acetylmuramyl-tetrapeptide + H2O => L-alanine-D-glutamate-meso-2,6-diaminoheptanedioate-D-alanine + N-Acetyl-D-glucosamine(anhydrous)N-Acetylmuramic acid  (cytosol)
   Genes: WP_090187938.1

13. N-Acetyl-D-glucosamine(anhydrous)N-Acetylmuramyl beta -1,4-N-acetylglucosaminidase (AGMH)
   N-Acetyl-D-glucosamine(anhydrous)N-Acetylmuramic acid + H2O => N-Acetyl-D-glucosamine + 1,6-anhydrous-N-Acetylmuramate  (cytosol)
   Genes: WP_090187661.1

14. N-acetylglucosamine kinase (ACGAMK), EC 2.7.1.59
   N-Acetyl-D-glucosamine + ATP => N-Acetyl-D-glucosamine 6-phosphate + ADP + H+  (cytosol)
   Genes: WP_090189078.1

15. 1,6-anhydrous-N-Acetylmuramate kinase (ANHMK)
   1,6-anhydrous-N-Acetylmuramate + ATP + H2O => N-acetylmuramate 6-phosphate + ADP + H+  (cytosol)
   Genes: WP_090184774.1

16. N-Acetyl-D-glucosamine(anhydrous)N-Acetylmuramyl-tetrapeptide L,D-carboxypeptidase (AGM4PCP)
   N-Acetyl-D-glucosamine(anhydrous)N-Acetylmuramyl-tetrapeptide + H2O => D-Alanine + N-Acetyl-D-glucosamine(anhydrous)N-Acetylmuramyl-tripeptide  (cytosol)

17. N-Acetyl-D-glucosamine(anhydrous)N-Acetylmuramyl-tripeptide amidase (AGM3PA)
   N-Acetyl-D-glucosamine(anhydrous)N-Acetylmuramyl-tripeptide + H2O => L-alanine-D-glutamate-meso-2,6-diaminoheptanedioate + N-Acetyl-D-glucosamine(anhydrous)N-Acetylmuramic acid  (cytosol)
   Genes: WP_090187938.1

18. N-Acetyl-D-glucosamine(anhydrous)N-Acetylmuramyl-tripeptide beta -1,4-N-acetylglucosaminidase (AGM3PH)
   N-Acetyl-D-glucosamine(anhydrous)N-Acetylmuramyl-tripeptide + H2O => N-Acetyl-D-glucosamine + 1,6-anhydrous-N-Acetylmuramyl-tripeptide  (cytosol)
   Genes: WP_090187661.1

19. Anhydrous-N-Acetylmuramyl-tripeptide amidase (AM3PA)
   1,6-anhydrous-N-Acetylmuramyl-tripeptide + H2O => L-alanine-D-glutamate-meso-2,6-diaminoheptanedioate + 1,6-anhydrous-N-Acetylmuramate  (cytosol)
   Genes: WP_090187938.1

20. N-Acetyl-D-glucosamine(anhydrous)N-Acetylmuramyl-tetrapeptide beta -1,4-N-acetylglucosaminidase (AGM4PH)
   N-Acetyl-D-glucosamine(anhydrous)N-Acetylmuramyl-tetrapeptide + H2O => N-Acetyl-D-glucosamine + 1,6-anhydrous-N-Acetylmuramyl-tetrapeptide  (cytosol)
   Genes: WP_090187661.1

21. Anhydrous-N-Acetylmuramyl-tetrapeptide amidase (AM4PA)
   1,6-anhydrous-N-Acetylmuramyl-tetrapeptide + H2O => L-alanine-D-glutamate-meso-2,6-diaminoheptanedioate-D-alanine + 1,6-anhydrous-N-Acetylmuramate  (cytosol)
   Genes: WP_090187938.1

22. Murein D,D-endopeptidase (murein4px4p) (periplasm) (MDDEP1pp)
   H2O + Two disacharide linked murein units, tetrapeptide corsslinked tetrapeptide (A2pm->D-ala) (middle of chain) => Two linked disacharide tetrapeptide murein units (uncrosslinked, middle of chain)  (periplasm)
   Genes: mepA or WP_090186790.1

23. Murein lytic transglycosylase (murein4p4p) (periplasm) (MLTGY1pp)
   Two linked disacharide tetrapeptide murein units (uncrosslinked, middle of chain) => 2 N-Acetyl-D-glucosamine(anhydrous)N-Acetylmuramyl-tetrapeptide  (periplasm)
   Genes: WP_090184641.1 or KBW81_RS13475 or WP_090188373.1 or WP_090188825.1 or WP_090189296.1

24. Murein L,D-endopeptidase (murein3px3p) (periplasm) (MLDEP1pp)
   H2O + Two disacharide linked murein units, tripeptide crosslinked tripeptide (A2pm->A2pm) (middle of chain) => Two linked disacharide tripeptide murein units (uncrosslinked, middle of chain)  (periplasm)
   Genes: WP_090187124.1 or WP_090189409.1 or WP_090190182.1 or WP_090190278.1 or WP_090190348.1

25. Murein lytic transglycosylase (murein3p3p) (periplasm) (MLTGY3pp)
   Two linked disacharide tripeptide murein units (uncrosslinked, middle of chain) => 2 N-Acetyl-D-glucosamine(anhydrous)N-Acetylmuramyl-tripeptide  (periplasm)
   Genes: WP_090184641.1 or KBW81_RS13475 or WP_090188373.1 or WP_090188825.1 or WP_090189296.1

26. N-Acetyl-D-glucosamine(anhydrous)N-Acetylmuramyl-tripeptide amidase (periplasm) (AGM3PApp)
   N-Acetyl-D-glucosamine(anhydrous)N-Acetylmuramyl-tripeptide + H2O => L-alanine-D-glutamate-meso-2,6-diaminoheptanedioate + N-Acetyl-D-glucosamine(anhydrous)N-Acetylmuramic acid  (periplasm)
   Genes: WP_090184046.1

27. Tripeptide (LalaDgluMdap) transport via ABC system (periplasm) (3PEPTabcpp)
   ATP [cytosol] + H2O [cytosol] + L-alanine-D-glutamate-meso-2,6-diaminoheptanedioate [periplasm] => L-alanine-D-glutamate-meso-2,6-diaminoheptanedioate [cytosol] + ADP [cytosol] + H+ [cytosol] + Phosphate [cytosol]
   Genes: WP_090185925.1 and oppB and WP_090185931.1 and WP_090185933.1 and KBW81_RS13045

28. Murein L,D-endopeptidase (murein5px3p) (periplasm) (MLDEP2pp)
   H2O + Two disacharide linked murein units, pentapeptide corsslinked tripeptide (A2pm->A2pm) (middle of chain) => Two linked disacharide pentapeptide and tripeptide murein units (uncrosslinked, middle of chain)  (periplasm)
   Genes: WP_090187124.1 or WP_090189409.1 or WP_090190182.1 or WP_090190278.1 or WP_090190348.1

29. Murein lytic transglycosylase (murein4p3p) (periplasm) (MLTGY2pp)
   Two linked disacharide tetrapeptide and tripeptide murein units (uncrosslinked, middle of chain) => N-Acetyl-D-glucosamine(anhydrous)N-Acetylmuramyl-tripeptide + N-Acetyl-D-glucosamine(anhydrous)N-Acetylmuramyl-tetrapeptide  (periplasm)
   Genes: WP_090184641.1 or KBW81_RS13475 or WP_090188373.1 or WP_090188825.1 or WP_090189296.1